Non-homologous end-joining - Mirounga leonina (Southern elephant seal)
KEGG pathway mlx03450
Organism: Mirounga leonina (Southern elephant seal) (Eukaryotes > Animals > Mammals > Carnivora)
Derived from the reference map by orthology, which does not show that the pathway is active here.
Class: Genetic Information Processing > Replication and repair

Nonhomologous end joining (NHEJ) eliminates DNA double-strand breaks (DSBs) by direct ligation. NHEJ involves binding of the KU heterodimer to double-stranded DNA ends, recruitment of DNA-PKcs (MRX complex in yeast), processing of ends, and recruitment of the DNA ligase IV (LIG4)-XRCC4 complex, which brings about ligation. A recent study shows that bacteria accomplish NHEJ using just two proteins (Ku and DNA ligase), whereas eukaryotes require many factors. NHEJ repairs DSBs at all stages of the cell cycle, bringing about the ligation of two DNA DSBs without the need for sequence homology, and so is error-prone.

Genes:
* DNTT (118020756): DNA nucleotidylexotransferase isoform X1 [K00977; EC 2.7.7.31]
* POLL (118025220): DNA polymerase lambda [K03512; EC 2.7.7.7, 4.2.99.-]
* POLM (118024490): DNA polymerase mu [K03513; EC 2.7.7.7]
* FEN1 (118015925): flap endonuclease 1 [K04799; EC 3.1.-.-]
* PRKDC (118014796): DNA-dependent protein kinase catalytic subunit isoform X1 [K06642; EC 2.7.11.1]
* LIG4 (118009245): DNA ligase 4 [K10777; EC 6.5.1.1]
* MRE11 (118013438): double-strand break repair protein MRE11 [K10865]
* 118013658: double-strand break repair protein MRE11 [K10865]
* RAD50 (118016622): LOW QUALITY PROTEIN: DNA repair protein RAD50 [K10866; EC 3.6.-.-]
* XRCC6 (117998623): ATP-dependent DNA helicase 2 subunit 1 [K10884]
* XRCC5 (118012065): ATP-dependent DNA helicase 2 subunit 2 [K10885]
* XRCC4 (118016964): DNA-repair protein XRCC4 [K10886]
* DCLRE1C (118021555): DNA cross-link repair 1C protein [K10887; EC 3.1.-.-]
* NHEJ1 (118012032): non-homologous end-joining factor 1 [K10980]
